Urea cycle in Cladophialophora yegresii CBS 114405

Class: Nitrogen metabolism. Proteins placed by automatic annotation (unreviewed entries).

Sub-pathway: L-ornithine and urea from L-arginine
Step 1 of 1: arginase (EC 3.5.3.1). Genes: A1O7_04116 (W9VWC7)
  L-arginine + H2O = urea + L-ornithine [RHEA:20569]
